Fatty acid beta-oxidation in Bradyrhizobium rifense

Class: Lipid metabolism. Proteins placed by automatic annotation (unreviewed entries).

Member: long-chain-acyl-CoA dehydrogenase (EC 1.3.8.8); medium-chain acyl-CoA dehydrogenase (EC 1.3.8.7). Genes: FXB40_08480 (A0A5D3KW89)
  a long-chain 2,3-saturated fatty acyl-CoA + oxidized [electron-transfer flavoprotein] + H(+) = a long-chain (2E)-enoyl-CoA + reduced [electron-transfer flavoprotein] [RHEA:17721]
  a medium-chain 2,3-saturated fatty acyl-CoA + oxidized [electron-transfer flavoprotein] + H(+) = a medium-chain (2E)-enoyl-CoA + reduced [electron-transfer flavoprotein] [RHEA:14477]
Member: 3-hydroxyacyl-CoA dehydrogenase (EC 1.1.1.35). Genes: FXB40_18320 (A0A5D3KG74), FXB40_08490 (A0A5D3KJ49), FXB40_04780 (A0A5D3KLM8), FXB40_00655 (A0A5D3L294)
  a (3S)-3-hydroxyacyl-CoA + NAD(+) = a 3-oxoacyl-CoA + NADH + H(+) [RHEA:22432]
Other members. Genes: FXB40_22805 (A0A5D3KAS1), FXB40_05860 (A0A5D3KKY1)
